One subsystem of EMBL GEMs Legionella brunensis ATCC 43878, a genome-scale metabolic model of Legionella brunensis ATCC 43878: 3 reactions and 5 genes.
The model file names no subsystems; reactions are grouped by the subsystem or pathway that their identifiers have in BiGG, VMH, KEGG or MetaCyc, so a group may be only a fragment of its pathway.

- Crotonoyl-CoA + H+ + Nicotinamide adenine dinucleotide - reduced → Butanoyl-CoA + Nicotinamide adenine dinucleotide in the cytosol. Acyl-CoA dehydrogenase (butanoyl-CoA) (EC 1.3.99.2), encoded by WP_058441852.1.
- H+ + Trans-Hex-2-enoyl-CoA + Nicotinamide adenine dinucleotide - reduced → Hexanoyl-CoA (n-C6:0CoA) + Nicotinamide adenine dinucleotide in the cytosol. Acyl-CoA dehydrogenase (hexanoyl-CoA) (EC 1.3.1.44), encoded by WP_058440556.1 or WP_058441852.1.
- ATP + Coenzyme A + Tetradecanoate (n-C14:0) → AMP + Diphosphate + Tetradecanoyl-CoA (n-C14:0CoA) in the cytosol. Fatty acid  CoA ligase  tetradecanoate, encoded by WP_058441479.1 or WP_058441534.1 or WP_083500841.1.

Subsystem: Fatty Acid Degradation